Pathway: Butanoate metabolism - Pelagerythrobacter marensis
KEGG pathway amx00650
Organism: Pelagerythrobacter marensis (Prokaryotes > Bacteria > Alphaproteobacteria > Pelagerythrobacter)
Genes are placed on KEGG's reference pathway by orthology. The organism may not use every step.
Class: Metabolism > Carbohydrate metabolism

Ketone body biosynthesis, acetyl-CoA => acetoacetate/3-hydroxybutyrate/acetone (module M00088, partly present)
(1) Acetyl-CoA <=> Acetoacetyl-CoA. 2 Acetyl-CoA <=> CoA + Acetoacetyl-CoA (R00238, EC 2.3.1.9). Catalysed by acetyl-CoA C-acetyltransferase: AM2010_1618, AM2010_2544, AM2010_2638, AM2010_2446, AM2010_2586, AM2010_2587, AM2010_376, AM2010_1311.
(2) Acetoacetyl-CoA + Acetyl-CoA => (S)-3-Hydroxy-3-methylglutaryl-CoA. Reaction R01978. No gene is listed for this step.
(3) (S)-3-Hydroxy-3-methylglutaryl-CoA => Acetoacetate + Acetyl-CoA. (S)-3-Hydroxy-3-methylglutaryl-CoA <=> Acetyl-CoA + Acetoacetate (R01360, EC 4.1.3.4). Catalysed by hydroxymethylglutaryl-CoA lyase: AM2010_1655.
(4) Acetoacetate <=> (R)-3-Hydroxybutanoate. (R)-3-Hydroxybutanoate + NAD+ <=> Acetoacetate + NADH + H+ (R01361, EC 1.1.1.30). Catalysed by 3-hydroxybutyrate dehydrogenase: AM2010_570.
(5) From the product of step 3: Acetoacetate => Acetone. Reaction R01366. No gene is listed for this step.

Further reactions
  Succinate semialdehyde => Succinate. Succinate semialdehyde + NAD+ + H2O <=> Succinate + NADH + H+ (R00713, EC 1.2.1.16). Catalysed by succinate-semialdehyde dehydrogenase / glutarate-semialdehyde dehydrogenase: AM2010_1861, AM2010_2606.
  Succinate semialdehyde => Succinate. Succinate semialdehyde + NADP+ + H2O <=> Succinate + NADPH + H+ (R00714, EC 1.2.1.16, 1.2.1.79). Catalysed by succinate-semialdehyde dehydrogenase / glutarate-semialdehyde dehydrogenase: AM2010_1861, AM2010_2606.
  Acetoacetate <=> Acetoacetyl-CoA. Succinyl-CoA + Acetoacetate <=> Succinate + Acetoacetyl-CoA (R00410, EC 2.8.3.5). Catalysed by 3-oxoacid CoA-transferase subunit A: AM2010_1999, AM2010_945; 3-oxoacid CoA-transferase subunit B: AM2010_946, AM2010_2001.
  Succinate <=> Fumarate. Quinone + Succinate <=> Hydroquinone + Fumarate (R02164, EC 1.3.5.1). Catalysed by succinate dehydrogenase flavoprotein subunit: AM2010_1398; succinate dehydrogenase iron-sulfur subunit: AM2010_1326; succinate dehydrogenase cytochrome b subunit: AM2010_1400; succinate dehydrogenase membrane anchor subunit: AM2010_1399.
  Pyruvate => (S)-2-Acetolactate. (S)-2-Acetolactate + CO2 <=> 2 Pyruvate (R00226, EC 2.2.1.6). Catalysed by acetolactate synthase I/II/III large subunit: AM2010_804; acetolactate synthase I/III small subunit: AM2010_803.
  Pyruvate => Acetyl-CoA. 2 Reduced ferredoxin + Acetyl-CoA + CO2 + 2 H+ <=> 2 Oxidized ferredoxin + Pyruvate + CoA (R01196, EC 1.2.7.11). Catalysed by 2-oxoglutarate/2-oxoacid ferredoxin oxidoreductase subunit alpha: AM2010_578; 2-oxoglutarate/2-oxoacid ferredoxin oxidoreductase subunit beta: AM2010_579.
  Crotonoyl-CoA <=> (S)-3-Hydroxybutanoyl-CoA. (S)-3-Hydroxybutanoyl-CoA <=> Crotonoyl-CoA + H2O (R03026, EC 4.2.1.17). Catalysed by enoyl-CoA hydratase: AM2010_2559.
  (S)-3-Hydroxybutanoyl-CoA <=> Acetoacetyl-CoA. (S)-3-Hydroxybutanoyl-CoA + NAD+ <=> Acetoacetyl-CoA + NADH + H+ (R01975, EC 1.1.1.35). Catalysed by 3-hydroxyacyl-CoA dehydrogenase: AM2010_1824.
  (S)-3-Hydroxybutanoyl-CoA <=> Acetoacetyl-CoA. (S)-3-Hydroxybutanoyl-CoA + NADP+ <=> Acetoacetyl-CoA + NADPH + H+ (R01976, EC 1.1.1.157). Catalysed by 3-hydroxybutyryl-CoA dehydrogenase: AM2010_2026.
  (R)-3-Hydroxybutanoyl-CoA <=> Acetoacetyl-CoA. (R)-3-Hydroxybutanoyl-CoA + NADP+ <=> Acetoacetyl-CoA + NADPH + H+ (R01977, EC 1.1.1.36). Catalysed by acetoacetyl-CoA reductase: AM2010_2335.
  (R)-3-Hydroxybutanoyl-CoA <=> Poly-beta-hydroxybutyrate. n (R)-3-Hydroxybutanoyl-CoA <=> Poly-beta-hydroxybutyrate + n CoA (R04254, EC 2.3.1.304). Catalysed by poly[(R)-3-hydroxyalkanoate] polymerase subunit PhaC: AM2010_72.
  Poly-beta-hydroxybutyrate <=> (R)-3-((R)-3-Hydroxybutanoyloxy)butanoate. Poly-beta-hydroxybutyrate + H2O <=> Poly[(R)-3-hydroxybutanoate]x + (R)-3-((R)-3-Hydroxybutanoyloxy)butanoate (R05118, EC 3.1.1.75). Catalysed by poly(3-hydroxybutyrate) depolymerase: AM2010_2636.
